A KEGG organism pathway
Organism: Mycolicibacterium insubricum (Prokaryotes > Bacteria > Actinomycetota > Mycolicibacterium)
Derived from the reference map by orthology, which does not show that the pathway is active here.

## Reaction sequence 1
Step 1: Phosphoenolpyruvate + D-Erythrose 4-phosphate => 2-Dehydro-3-deoxy-D-arabino-heptonate 7-phosphate. Phosphoenolpyruvate + D-Erythrose 4-phosphate + H2O <=> 2-Dehydro-3-deoxy-D-arabino-heptonate 7-phosphate + Orthophosphate (R01826, EC 2.5.1.54). Catalysed by 3-deoxy-7-phosphoheptulonate synthase: aroG (MINS_31240).
Step 2: 2-Dehydro-3-deoxy-D-arabino-heptonate 7-phosphate => 3-Dehydroquinate. 2-Dehydro-3-deoxy-D-arabino-heptonate 7-phosphate <=> 3-Dehydroquinate + Orthophosphate (R03083, EC 4.2.3.4). Catalysed by 3-dehydroquinate synthase: aroB (MINS_23710).
Step 3: 3-Dehydroquinate <=> 3-Dehydroshikimate. 3-Dehydroquinate <=> 3-Dehydroshikimate + H2O (R03084, EC 4.2.1.10). Catalysed by 3-dehydroquinate dehydratase II: aroQ (MINS_16460).
Step 4: 3-Dehydroshikimate <=> Shikimate. Shikimate + NADP+ <=> 3-Dehydroshikimate + NADPH + H+ (R02413, EC 1.1.1.25). Catalysed by shikimate dehydrogenase: MINS_39590.
Step 5: Shikimate => Shikimate 3-phosphate. ATP + Shikimate <=> ADP + Shikimate 3-phosphate (R02412, EC 2.7.1.71). Catalysed by shikimate kinase: MINS_23700.
Step 6: Shikimate 3-phosphate <=> 5-O-(1-Carboxyvinyl)-3-phosphoshikimate. Phosphoenolpyruvate + Shikimate 3-phosphate <=> Orthophosphate + 5-O-(1-Carboxyvinyl)-3-phosphoshikimate (R03460, EC 2.5.1.19). Catalysed by 3-phosphoshikimate 1-carboxyvinyltransferase: aroA (MINS_16280).
Step 7: 5-O-(1-Carboxyvinyl)-3-phosphoshikimate => Chorismate. 5-O-(1-Carboxyvinyl)-3-phosphoshikimate <=> Chorismate + Orthophosphate (R01714, EC 4.2.3.5). Catalysed by chorismate synthase: aroC (MINS_23690).

## Reaction sequence 2
Step 1: Chorismate => Anthranilate. Chorismate + Ammonia <=> Anthranilate + Pyruvate + H2O (R00985, EC 4.1.3.27). Catalysed by anthranilate synthase component I: trpE (MINS_25290). Alternatively: Chorismate + L-Glutamine <=> Anthranilate + Pyruvate + L-Glutamate (R00986, EC 4.1.3.27). Catalysed by anthranilate synthase component I: trpE.
Step 2: Anthranilate <=> N-(5-Phospho-D-ribosyl)anthranilate. N-(5-Phospho-D-ribosyl)anthranilate + Diphosphate <=> Anthranilate + 5-Phospho-alpha-D-ribose 1-diphosphate (R01073, EC 2.4.2.18). Catalysed by anthranilate phosphoribosyltransferase: trpD (MINS_31430).
Step 3: N-(5-Phospho-D-ribosyl)anthranilate <=> 1-(2-Carboxyphenylamino)-1-deoxy-D-ribulose 5-phosphate (R03509, EC 5.3.1.24). Catalysed by phosphoribosyl isomerase A: priA_2 (MINS_25190).
Step 4: 1-(2-Carboxyphenylamino)-1-deoxy-D-ribulose 5-phosphate <=> Indoleglycerol phosphate. 1-(2-Carboxyphenylamino)-1-deoxy-D-ribulose 5-phosphate <=> Indoleglycerol phosphate + CO2 + H2O (R03508, EC 4.1.1.48). Catalysed by indole-3-glycerol phosphate synthase: trpC (MINS_25310).
Step 5: Indoleglycerol phosphate <=> L-Tryptophan. L-Serine + Indoleglycerol phosphate <=> L-Tryptophan + D-Glyceraldehyde 3-phosphate + H2O (R02722, EC 4.2.1.20). Catalysed by tryptophan synthase alpha chain: trpA (MINS_25330); tryptophan synthase beta chain: trpB (MINS_25320).

## Reaction sequence 3
Step 1: Chorismate <=> Prephenate (R01715, EC 5.4.99.5). Catalysed by chorismate mutase: MINS_40080.
Step 2: Prephenate => Phenylpyruvate. Prephenate <=> Phenylpyruvate + H2O + CO2 (R01373, EC 4.2.1.51). Catalysed by prephenate dehydratase: pheA (MINS_04730).
Step 3: Phenylpyruvate <=> L-Phenylalanine. L-Phenylalanine + 2-Oxoglutarate <=> Phenylpyruvate + L-Glutamate (R00694, EC 2.6.1.9). Catalysed by histidinol-phosphate aminotransferase: pat (MINS_04000), hisC (MINS_25160), MINS_32140.

## Reaction sequence 4
Step 1: Chorismate <=> Prephenate. Reaction R01715 (MINS_40080), as in step 1 of reaction sequence 3.
Step 2: Prephenate <=> 3-(4-Hydroxyphenyl)pyruvate. Prephenate + NAD+ <=> 3-(4-Hydroxyphenyl)pyruvate + CO2 + NADH + H+ (R01728, EC 1.3.1.12). Catalysed by prephenate dehydrogenase: tyrA (MINS_03610).
Step 3: 3-(4-Hydroxyphenyl)pyruvate <=> L-Tyrosine. L-Tyrosine + 2-Oxoglutarate <=> 3-(4-Hydroxyphenyl)pyruvate + L-Glutamate (R00734, EC 2.6.1.9). Catalysed by histidinol-phosphate aminotransferase: pat, hisC, MINS_32140.

## Further reactions
* L-Arogenate => L-Phenylalanine. L-Arogenate <=> L-Phenylalanine + H2O + CO2 (R00691, EC 4.2.1.51). Catalysed by prephenate dehydratase: pheA.
* Indoleglycerol phosphate <=> Indole. Indoleglycerol phosphate <=> Indole + D-Glyceraldehyde 3-phosphate (R02340, EC 4.2.1.20). Catalysed by tryptophan synthase alpha chain: trpA; tryptophan synthase beta chain: trpB.
* Indole => L-Tryptophan. L-Serine + Indole <=> L-Tryptophan + H2O (R00674, EC 4.2.1.20). Catalysed by tryptophan synthase alpha chain: trpA; tryptophan synthase beta chain: trpB.

This pathway is Phenylalanine, tyrosine and tryptophan biosynthesis - Mycolicibacterium insubricum.
KEGG pathway mij00400
Class: Metabolism > Amino acid metabolism

## Modules complete in this genome
* Shikimate pathway, phosphoenolpyruvate + erythrose-4P => chorismate (M00022)
